Vitamin B6 metabolism - Aeromonas encheleia
KEGG pathway ael00750
Organism: Aeromonas encheleia (Prokaryotes > Bacteria > other Gammaproteobacteria > Aeromonas)
Projected from a reference pathway through KEGG orthologs, so not all of it need apply to this organism.
Class: Metabolism > Metabolism of cofactors and vitamins

[Pyridoxal phosphate biosynthesis, erythrose-4P => pyridoxal-P (module M00124, complete in this genome)]
(1) D-Erythrose 4-phosphate <=> 4-Phospho-D-erythronate. D-Erythrose 4-phosphate + NAD+ + H2O <=> 4-Phospho-D-erythronate + NADH + H+ (R01825, EC 1.2.1.72). Catalysed by D-erythrose 4-phosphate dehydrogenase: epd (NCTC12917_03606).
(2) 4-Phospho-D-erythronate <=> 2-Oxo-3-hydroxy-4-phosphobutanoate. 4-Phospho-D-erythronate + NAD+ <=> 2-Oxo-3-hydroxy-4-phosphobutanoate + NADH + H+ (R04210, EC 1.1.1.290). Catalysed by erythronate-4-phosphate dehydrogenase: pdxB (NCTC12917_02512).
(3) 2-Oxo-3-hydroxy-4-phosphobutanoate <=> O-Phospho-4-hydroxy-L-threonine. O-Phospho-4-hydroxy-L-threonine + 2-Oxoglutarate <=> 2-Oxo-3-hydroxy-4-phosphobutanoate + L-Glutamate (R05085, EC 2.6.1.52). Catalysed by phosphoserine aminotransferase: serC (NCTC12917_01778).
(4) O-Phospho-4-hydroxy-L-threonine => 2-Amino-3-oxo-4-phosphonooxybutyrate. O-Phospho-4-hydroxy-L-threonine + NAD+ <=> 2-Amino-3-oxo-4-phosphonooxybutyrate + NADH + H+ (R05681, EC 1.1.1.262). Catalysed by 4-hydroxythreonine-4-phosphate dehydrogenase: pdxA (NCTC12917_03417).
(5) 2-Amino-3-oxo-4-phosphonooxybutyrate => 3-Amino-2-oxopropyl phosphate. 2-Amino-3-oxo-4-phosphonooxybutyrate <=> 3-Amino-2-oxopropyl phosphate + CO2 (R07406, EC 1.1.1.262). Catalysed by 4-hydroxythreonine-4-phosphate dehydrogenase: pdxA.
(6) 3-Amino-2-oxopropyl phosphate => Pyridoxine phosphate. 3-Amino-2-oxopropyl phosphate + 1-Deoxy-D-xylulose 5-phosphate <=> Pyridoxine phosphate + Orthophosphate + 2 H2O (R05838, EC 2.6.99.2). Catalysed by pyridoxine 5-phosphate synthase: pdxJ (NCTC12917_03581).
(7) Pyridoxine phosphate => Pyridoxal phosphate. Pyridoxine phosphate + Oxygen <=> Hydrogen peroxide + Pyridoxal phosphate (R00278, EC 1.4.3.5). Catalysed by pyridoxamine 5'-phosphate oxidase: pdxH (NCTC12917_01275).

[Further reactions]
O-Phospho-4-hydroxy-L-threonine => 4-Hydroxy-L-threonine. O-Phospho-4-hydroxy-L-threonine + H2O <=> 4-Hydroxy-L-threonine + Orthophosphate (R05086, EC 4.2.3.1). Catalysed by threonine synthase: thrC_1 (NCTC12917_03023), thrC_2 (NCTC12917_03619).
Pyridoxal => Pyridoxal phosphate. ATP + Pyridoxal <=> ADP + Pyridoxal phosphate (R00174, EC 2.7.1.35). Catalysed by pyridoxine kinase: pdxY-2 (NCTC12917_02263), pdxY (NCTC12917_03191).
Pyridoxine <=> Pyridoxal. Pyridoxine + Oxygen <=> Pyridoxal + Hydrogen peroxide (R01711, EC 1.4.3.5). Catalysed by pyridoxamine 5'-phosphate oxidase: pdxH.
Pyridoxine => Pyridoxine phosphate. ATP + Pyridoxine <=> ADP + Pyridoxine phosphate (R01909, EC 2.7.1.35). Catalysed by pyridoxine kinase: pdxY-2, pdxY.
Pyridoxamine phosphate => Pyridoxal phosphate. Pyridoxamine phosphate + H2O + Oxygen <=> Pyridoxal phosphate + Ammonia + Hydrogen peroxide (R00277, EC 1.4.3.5). Catalysed by pyridoxamine 5'-phosphate oxidase: pdxH.
Pyridoxamine <=> Pyridoxal. Pyridoxamine + H2O + Oxygen <=> Pyridoxal + Ammonia + Hydrogen peroxide (R01710, EC 1.4.3.5). Catalysed by pyridoxamine 5'-phosphate oxidase: pdxH.
Pyridoxamine => Pyridoxamine phosphate. ATP + Pyridoxamine <=> ADP + Pyridoxamine phosphate (R02493, EC 2.7.1.35). Catalysed by pyridoxine kinase: pdxY-2, pdxY.

[Modules complete in this genome]
Pyridoxal phosphate biosynthesis, erythrose-4P => pyridoxal-P (M00124)
